Oxalate degradation in Nocardiopsis aegyptia

Class: Metabolic intermediate degradation. Proteins placed by automatic annotation (unreviewed entries).

Sub-pathway: CO(2) and formate from oxalate
Step 1 of 2: formyl-CoA transferase (EC 2.8.3.16). Genes: frc (HNR10_003968, A0A7Z0EQK9)
  formyl-CoA + oxalate = oxalyl-CoA + formate [RHEA:16545]
